L-arginine biosynthesis in Thinocorus orbignyianus

Class: Amino-acid biosynthesis. Proteins placed by automatic annotation (unreviewed entries).

Sub-pathway: L-arginine from L-ornithine and carbamoyl phosphate
Step 2 of 3: argininosuccinate synthase (EC 6.3.4.5). Genes: Ass1 (THIORB_R00209, A0A7L1XNK3)
  L-citrulline + L-aspartate + ATP = 2-(N(omega)-L-arginino)succinate + AMP + diphosphate + H(+) [RHEA:10932]
